Organism: Macaca mulatta

Ligands in cell-cell communication lists:
1. [this receptor]: listed by ConnectomeDB2025; inferred from the human pair; PMID 30956130, 9801370

Receptor: NTM